farnesylcysteine salvage pathway

Organism: Brachypodium distachyon
Source: BrachypodiumCyc table of 20230103 (computationally predicted pathway/genome database)

Identifier: PWY-6577
Synonyms: farnesylcysteine detoxification pathway; (E,E)-farnesyl diphosphate biosynthesis II; all trans-farnesyl diphosphate biosynthesis II; farnesylcysteine from farnesylated protein salvage pathway
Pathway class: All-Trans-Farnesyl-PP-Biosynthesis; Detoxification
Evidence in the reference record: computational

Summary (from the reference record of this pathway):
Protein prenylation is an important regulatory modification that can often affect the ability of proteins to interact with membranes or other proteins. Through a series of successive reactions, prenylated proteins typically end up with a C-terminal cysteine residue bearing a farnesylcysteine or geranylgeranylcysteine methyl ester. Therefore, during the process of prenylated protein degradation, S-(2E,6E)-farnesyl-L-cysteine or all-trans-geranylgeranylcysteine are typically released [PMID 17425716, 19969520]. The pathway depicted here shows a way that these isoprenylcysteine compounds can be recycled for further use in the cell while preventing the accumulation of potentially dangerous substances. For instance, free S-(2E,6E)-farnesyl-L-cysteine can cause problems for cells by acting as a competitive inhibitor of regulatory isoprenylcysteine methyltransferases (ICMTs) that modify prenylated proteins [PMID 19969520]. And, 2-trans,-6-trans-farnesol can be toxic at high levels [PMID 10938345]. Meanwhile, (2E,6E)-farnesyl diphosphate is an important compound used for protein prenylation, sterol biosynthesis, and sesquiterpene biosynthesis [PMID 10557276]. Although this pathway has been hypothesized to occur in Arabidopsis thaliana col and other important enzymatic activities associated with the pathway have been detected in Nicotiana tabacum and Ipomoea batatas, there is no direct evidence for all of the enzymes present in the pathway in any one species. It is also unclear what other species this pathway is likely to exist in. Given the widespread occurence of prenylated proteins and biosynthetic pathways that utilize (2E,6E)-farnesyl diphosphate in the plant kingdom, numerous plant species may use this pathway. However, there are alternative mechanisms for metabolizing S-(2E,6E)-farnesyl-L-cysteine and farnesylcysteine methyl esters that depend on the activity of flavin-dependent monooxygenases or cysteine Β-lyases shown to exist in pigs and rats [PMID 8199308, 2318851] which may also exist in some plants. Yeast also certainly generate farnesylated proteins [PMID 1917931], but the fate of S-(2E,6E)-farnesyl-L-cysteine and farnesylcysteine methyl esters in fungi is unknown. Currently, there is no evidence for the existence of this pathway in prokaryotes. Interestingly, blocks in early steps in this pathway can affect biological processes that depend on protein prenylation. For instance, abscisic acid (ABA)-mediated signaling in Arabidopsis thaliana col involves the targeted methylation of the farnesylcysteine residue on prenylated proteins via isoprenylcysteine methyltransferases (ICMTs). Normal ABA signaling is disrupted when mutants with lowered farnesylcysteine lyase activity have elevated levels of free S-(2E,6E)-farnesyl-L-cysteine that acts as a competitive inhibitor of ICMTs [PMID 17425716, 19969520].

Reaction steps:
1. S-(2E,6E)-farnesyl-L-cysteine + dioxygen + H2O => (2E,6E)-farnesal + L-cysteine + hydrogen peroxide (EC 1.8.3.6; RXN-11623)
   enzyme: farnesylcysteine lyase, encoded by Bradi5g27617
2. (2E,6E)-farnesal + NADPH + H+ => (2E,6E)-farnesol + NADP+ (EC 1.1.1.216; FARNESOL-DEHYDROGENASE-RXN)
   no enzyme is linked to this step in the database
3. CTP + (2E,6E)-farnesol => CDP + (2E,6E)-farnesyl phosphate + H+ (EC 2.7.1.216; RXN-11625)
   enzyme: farnesol kinase, encoded by Bradi2g54047, Bradi4g44950
4. (2E,6E)-farnesyl phosphate + CTP => (2E,6E)-farnesyl diphosphate + CDP (EC 2.7.4.32; RXN-11626)
   no enzyme is linked to this step in the database

Genes (3): Bradi5g27617, Bradi2g54047, Bradi4g44950
